S-adenosyl-L-methionine biosynthesis in Sellimonas intestinalis

Class: Amino-acid biosynthesis. Proteins placed by automatic annotation (unreviewed entries).

Sub-pathway: S-adenosyl-L-methionine from L-methionine
Step 1 of 1: methionine adenosyltransferase (EC 2.5.1.6). Genes: metK (DW016_07840, A0A3E3K3N5)
  L-methionine + ATP + H2O = S-adenosyl-L-methionine + phosphate + diphosphate [RHEA:21080]
